# Valine, leucine and isoleucine degradation - Pseudoalteromonas phenolica
KEGG pathway pphe00280
Organism: Pseudoalteromonas phenolica (Prokaryotes > Bacteria > other Gammaproteobacteria > Pseudoalteromonas)
Derived from the reference map by orthology, which does not show that the pathway is active here.
Class: Metabolism > Amino acid metabolism

## Leucine degradation, leucine => acetoacetate + acetyl-CoA (module M00036, complete in this genome)
1. L-Leucine <=> 4-Methyl-2-oxopentanoate. L-Leucine + 2-Oxoglutarate <=> 4-Methyl-2-oxopentanoate + L-Glutamate (R01090, EC 2.6.1.42). Catalysed by branched-chain amino acid aminotransferase: PP2015_3133.
2. 4-Methyl-2-oxopentanoate + Enzyme N6-(lipoyl)lysine => [Dihydrolipoyllysine-residue (2-methylpropanoyl)transferase] S-(3-methylbutanoyl)dihydrolipoyllysine. 4-Methyl-2-oxopentanoate + Thiamin diphosphate <=> 3-Methyl-1-hydroxybutyl-ThPP + CO2 (R07601, EC 1.2.4.4). Catalysed by 2-oxoisovalerate dehydrogenase E1 component subunit alpha: PP2015_1733; 2-oxoisovalerate dehydrogenase E1 component subunit beta: PP2015_1732. Then: 3-Methyl-1-hydroxybutyl-ThPP + Enzyme N6-(lipoyl)lysine <=> [Dihydrolipoyllysine-residue (2-methylpropanoyl)transferase] S-(3-methylbutanoyl)dihydrolipoyllysine + Thiamin diphosphate (R07602, EC 1.2.4.4). Catalysed by 2-oxoisovalerate dehydrogenase E1 component subunit alpha: PP2015_1733; 2-oxoisovalerate dehydrogenase E1 component subunit beta: PP2015_1732.
3. [Dihydrolipoyllysine-residue (2-methylpropanoyl)transferase] S-(3-methylbutanoyl)dihydrolipoyllysine => 3-Methylbutanoyl-CoA + Enzyme N6-(dihydrolipoyl)lysine. 3-Methylbutanoyl-CoA + Enzyme N6-(dihydrolipoyl)lysine <=> CoA + [Dihydrolipoyllysine-residue (2-methylpropanoyl)transferase] S-(3-methylbutanoyl)dihydrolipoyllysine (R04097, EC 2.3.1.168). Catalysed by 2-oxoisovalerate dehydrogenase E2 component (dihydrolipoyl transacylase): PP2015_1731.
4. Enzyme N6-(dihydrolipoyl)lysine => Enzyme N6-(lipoyl)lysine. Enzyme N6-(dihydrolipoyl)lysine + NAD+ <=> Enzyme N6-(lipoyl)lysine + NADH + H+ (R07618, EC 1.8.1.4). Catalysed by dihydrolipoyl dehydrogenase: PP2015_2473.
5. From the product of step 3: 3-Methylbutanoyl-CoA => 3-Methylcrotonyl-CoA. 3-Methylbutanoyl-CoA + FAD <=> 3-Methylcrotonyl-CoA + FADH2 (R04095, EC 1.3.8.4). Catalysed by isovaleryl-CoA dehydrogenase: PP2015_1691.
6. 3-Methylcrotonyl-CoA => 3-Methylglutaconyl-CoA. ATP + 3-Methylcrotonyl-CoA + HCO3- <=> ADP + Orthophosphate + 3-Methylglutaconyl-CoA (R04138, EC 6.4.1.4). Catalysed by 3-methylcrotonyl-CoA carboxylase alpha subunit: PP2015_1694; 3-methylcrotonyl-CoA carboxylase beta subunit: PP2015_1692.
7. 3-Methylglutaconyl-CoA <=> (S)-3-Hydroxy-3-methylglutaryl-CoA. (S)-3-Hydroxy-3-methylglutaryl-CoA <=> 3-Methylglutaconyl-CoA + H2O (R02085, EC 4.2.1.18). Catalysed by methylglutaconyl-CoA hydratase: PP2015_1693.
8. (S)-3-Hydroxy-3-methylglutaryl-CoA => Acetoacetate. (S)-3-Hydroxy-3-methylglutaryl-CoA <=> Acetyl-CoA + Acetoacetate (R01360, EC 4.1.3.4). Catalysed by hydroxymethylglutaryl-CoA lyase: PP2015_1695.

## Further reactions
* L-Leucine <=> 4-Methyl-2-oxopentanoate. L-Leucine + H2O + NAD+ <=> 4-Methyl-2-oxopentanoate + Ammonia + NADH + H+ (R01088, EC 1.4.1.9). Catalysed by leucine dehydrogenase: PP2015_2046.
* 3-Methyl-2-oxobutanoic acid + Thiamin diphosphate => 2-Methyl-1-hydroxypropyl-ThPP. 3-Methyl-2-oxobutanoic acid + Thiamin diphosphate <=> 2-Methyl-1-hydroxypropyl-ThPP + CO2 (R07599, EC 1.2.4.4). Catalysed by 2-oxoisovalerate dehydrogenase E1 component subunit alpha: PP2015_1733; 2-oxoisovalerate dehydrogenase E1 component subunit beta: PP2015_1732.
* 2-Methyl-1-hydroxypropyl-ThPP + Enzyme N6-(lipoyl)lysine <=> [Dihydrolipoyllysine-residue (2-methylpropanoyl)transferase] S-(2-methylpropanoyl)dihydrolipoyllysine + Thiamin diphosphate (R07600, EC 1.2.4.4). Catalysed by 2-oxoisovalerate dehydrogenase E1 component subunit alpha: PP2015_1733; 2-oxoisovalerate dehydrogenase E1 component subunit beta: PP2015_1732.
* (S)-3-Methyl-2-oxopentanoic acid + Thiamin diphosphate => 2-Methyl-1-hydroxybutyl-ThPP. (S)-3-Methyl-2-oxopentanoic acid + Thiamin diphosphate <=> 2-Methyl-1-hydroxybutyl-ThPP + CO2 (R07603, EC 1.2.4.4). Catalysed by 2-oxoisovalerate dehydrogenase E1 component subunit alpha: PP2015_1733; 2-oxoisovalerate dehydrogenase E1 component subunit beta: PP2015_1732.
* Enzyme N6-(lipoyl)lysine + 2-Methyl-1-hydroxybutyl-ThPP => [Dihydrolipoyllysine-residue (2-methylpropanoyl)transferase] S-(2-methylbutanoyl)dihydrolipoyllysine + Thiamin diphosphate. 2-Methyl-1-hydroxybutyl-ThPP + Enzyme N6-(lipoyl)lysine <=> [Dihydrolipoyllysine-residue (2-methylpropanoyl)transferase] S-(2-methylbutanoyl)dihydrolipoyllysine + Thiamin diphosphate (R07604, EC 1.2.4.4). Catalysed by 2-oxoisovalerate dehydrogenase E1 component subunit alpha: PP2015_1733; 2-oxoisovalerate dehydrogenase E1 component subunit beta: PP2015_1732.
* [Dihydrolipoyllysine-residue (2-methylpropanoyl)transferase] S-(2-methylbutanoyl)dihydrolipoyllysine => (S)-2-Methylbutanoyl-CoA + Enzyme N6-(dihydrolipoyl)lysine. (S)-2-Methylbutanoyl-CoA + Enzyme N6-(dihydrolipoyl)lysine <=> CoA + [Dihydrolipoyllysine-residue (2-methylpropanoyl)transferase] S-(2-methylbutanoyl)dihydrolipoyllysine (R03174, EC 2.3.1.168). Catalysed by 2-oxoisovalerate dehydrogenase E2 component (dihydrolipoyl transacylase): PP2015_1731.
* 2-Methylbut-2-enoyl-CoA => (2S,3S)-3-Hydroxy-2-methylbutanoyl-CoA. (2S,3S)-3-Hydroxy-2-methylbutanoyl-CoA <=> 2-Methylbut-2-enoyl-CoA + H2O (R04204, EC 4.2.1.17). Catalysed by 3-hydroxyacyl-CoA dehydrogenase / enoyl-CoA hydratase / 3-hydroxybutyryl-CoA epimerase: PP2015_2389; 3-hydroxyacyl-CoA dehydrogenase / enoyl-CoA hydratase / 3-hydroxybutyryl-CoA epimerase / enoyl-CoA isomerase: PP2015_10.
* (2S,3S)-3-Hydroxy-2-methylbutanoyl-CoA <=> 2-Methylacetoacetyl-CoA. (2S,3S)-3-Hydroxy-2-methylbutanoyl-CoA + NAD+ <=> 2-Methylacetoacetyl-CoA + NADH + H+ (R04203, EC 1.1.1.35). Catalysed by 3-hydroxyacyl-CoA dehydrogenase / enoyl-CoA hydratase / 3-hydroxybutyryl-CoA epimerase: PP2015_2389; 3-hydroxyacyl-CoA dehydrogenase / enoyl-CoA hydratase / 3-hydroxybutyryl-CoA epimerase / enoyl-CoA isomerase: PP2015_10.
* 2-Methylacetoacetyl-CoA => Propanoyl-CoA + Acetyl-CoA. Propanoyl-CoA + Acetyl-CoA <=> CoA + 2-Methylacetoacetyl-CoA (R00927, EC 2.3.1.16). Catalysed by acetyl-CoA acyltransferase: PP2015_2390, PP2015_9.
* Acetyl-CoA <=> Acetoacetyl-CoA. 2 Acetyl-CoA <=> CoA + Acetoacetyl-CoA (R00238, EC 2.3.1.16, 2.3.1.9). Catalysed by acetyl-CoA C-acetyltransferase: PP2015_1689; acetyl-CoA acyltransferase: PP2015_2390, PP2015_9.
* [Dihydrolipoyllysine-residue (2-methylpropanoyl)transferase] S-(2-methylpropanoyl)dihydrolipoyllysine => 2-Methylpropanoyl-CoA + Enzyme N6-(dihydrolipoyl)lysine. 2-Methylpropanoyl-CoA + Enzyme N6-(dihydrolipoyl)lysine <=> CoA + [Dihydrolipoyllysine-residue (2-methylpropanoyl)transferase] S-(2-methylpropanoyl)dihydrolipoyllysine (R02662, EC 2.3.1.168). Catalysed by 2-oxoisovalerate dehydrogenase E2 component (dihydrolipoyl transacylase): PP2015_1731.
* 2-Methylprop-2-enoyl-CoA => (S)-3-Hydroxyisobutyryl-CoA. 2-Methylprop-2-enoyl-CoA + H2O <=> (S)-3-Hydroxyisobutyryl-CoA (R04224, EC 4.2.1.17). Catalysed by 3-hydroxyacyl-CoA dehydrogenase / enoyl-CoA hydratase / 3-hydroxybutyryl-CoA epimerase: PP2015_2389; 3-hydroxyacyl-CoA dehydrogenase / enoyl-CoA hydratase / 3-hydroxybutyryl-CoA epimerase / enoyl-CoA isomerase: PP2015_10.
* (S)-3-Hydroxyisobutyrate <=> (S)-Methylmalonate semialdehyde. (S)-3-Hydroxyisobutyrate + NAD+ <=> (S)-Methylmalonate semialdehyde + NADH + H+ (R05066, EC 1.1.1.31). Catalysed by 3-hydroxyisobutyrate dehydrogenase: PP2015_1684.
* 3-Methylcrotonyl-CoA <=> 3-Hydroxyisovaleryl-CoA. 3-Hydroxyisovaleryl-CoA <=> 3-Methylcrotonyl-CoA + H2O (R04137, EC 4.2.1.17). Catalysed by 3-hydroxyacyl-CoA dehydrogenase / enoyl-CoA hydratase / 3-hydroxybutyryl-CoA epimerase: PP2015_2389; 3-hydroxyacyl-CoA dehydrogenase / enoyl-CoA hydratase / 3-hydroxybutyryl-CoA epimerase / enoyl-CoA isomerase: PP2015_10.
* Acetoacetate <=> Acetoacetyl-CoA. Succinyl-CoA + Acetoacetate <=> Succinate + Acetoacetyl-CoA (R00410, EC 2.8.3.5). Catalysed by 3-oxoacid CoA-transferase subunit A: PP2015_1696; 3-oxoacid CoA-transferase subunit B: PP2015_1697.
* L-Valine <=> 3-Methyl-2-oxobutanoic acid. L-Valine + 2-Oxoglutarate <=> 3-Methyl-2-oxobutanoic acid + L-Glutamate (R01214, EC 2.6.1.42). Catalysed by branched-chain amino acid aminotransferase: PP2015_3133.
* L-Valine <=> 3-Methyl-2-oxobutanoic acid. L-Valine + H2O + NAD+ <=> 3-Methyl-2-oxobutanoic acid + Ammonia + NADH + H+ (R01434, EC 1.4.1.9). Catalysed by leucine dehydrogenase: PP2015_2046.
* 2-Methyl-3-oxopropanoate => Propanoyl-CoA. 2-Methyl-3-oxopropanoate + CoA + NAD+ <=> Propanoyl-CoA + CO2 + NADH + H+ (R00922, EC 1.2.1.27). Catalysed by malonate-semialdehyde dehydrogenase (acetylating) / methylmalonate-semialdehyde dehydrogenase: PP2015_1688.
* L-Isoleucine <=> (S)-3-Methyl-2-oxopentanoic acid. L-Isoleucine + 2-Oxoglutarate <=> (S)-3-Methyl-2-oxopentanoic acid + L-Glutamate (R02199, EC 2.6.1.42). Catalysed by branched-chain amino acid aminotransferase: PP2015_3133.

## Modules complete in this genome
* Leucine degradation, leucine => acetoacetate + acetyl-CoA (M00036)
